Organism: Paludibaculum fermentans. Proteins placed by automatic annotation (unreviewed entries).

Member: 3-hydroxyacyl-CoA dehydrogenase (EC 1.1.1.35). Genes: IRI77_31615 (A0A7S7NQ69)
  a (3S)-3-hydroxyacyl-CoA + NAD(+) = a 3-oxoacyl-CoA + NADH + H(+) [RHEA:22432]

Pathway: fatty acid beta-oxidation (lipid metabolism) in Paludibaculum fermentans.
